AGORA2 Lachnospiraceae nov ERR2221181: Glutamate metabolism
Organism: Lachnospiraceae nov ERR2221181
5 reactions and 10 genes.
Reactions are grouped by the subsystem they have in other AGORA2 strains.

1. glutamate racemase (GLUR), EC 5.1.1.3
   D-Glutamate <=> L-glutamate  (cytoplasm)
   Genes: ERR2221181.contigs.RAST.CDS.1303
   MetaNetX MNXR31606

2. Glutamine Synthetase (GLNS), EC 6.3.1.2
   ATP + L-glutamate + Ammonium => ADP + L-glutamine + H+ + phosphate  (cytoplasm)
   Genes: ERR2221181.contigs.RAST.CDS.2522 or ERR2221181.contigs.RAST.CDS.1414
   Rhea 16172; KEGG R00253; MetaNetX MNXR100024

3. glutaminase (GLUN), EC 1.4.1.13, 1.4.7.1, 3.5.1.2, 3.5.1.38, 4.3.3.6, 6.3.4.2, 6.3.5.2, 6.3.5.4, 6.3.5.5
   L-glutamine + H2O => L-glutamate + Ammonium  (cytoplasm)
   Genes: ERR2221181.contigs.RAST.CDS.1978
   Rhea 15892; KEGG R00256; MetaNetX MNXR100030

4. glutamate dehydrogenase (NADP) (GLUDy), EC 1.4.1.4
   L-glutamate + H2O + NADP+ <=> 2-Oxoglutarate + H+ + NADPH + Ammonium  (cytoplasm)
   Genes: ERR2221181.contigs.RAST.CDS.2706
   MetaNetX MNXR82980

5. L-Glutamate:NADP+ oxidoreductase (transaminating) (GLUOX), EC 1.4.1.13
   2 L-glutamate + NADP+ <=> 2-Oxoglutarate + L-glutamine + H+ + NADPH  (cytoplasm)
   Genes: (ERR2221181.contigs.RAST.CDS.2776 or ERR2221181.contigs.RAST.CDS.2679 or ERR2221181.contigs.RAST.CDS.546) and (ERR2221181.contigs.RAST.CDS.2680 or ERR2221181.contigs.RAST.CDS.2294)
   MetaNetX MNXR31609

Genes: ERR2221181.contigs.RAST.CDS.2522, ERR2221181.contigs.RAST.CDS.1414, ERR2221181.contigs.RAST.CDS.2706, ERR2221181.contigs.RAST.CDS.1978, ERR2221181.contigs.RAST.CDS.2776, ERR2221181.contigs.RAST.CDS.2679, ERR2221181.contigs.RAST.CDS.546, ERR2221181.contigs.RAST.CDS.2680, ERR2221181.contigs.RAST.CDS.2294, ERR2221181.contigs.RAST.CDS.1303